Pathway: Alanine, aspartate and glutamate metabolism - Arthrobacter alpinus A3
KEGG pathway arw00250
Organism: Arthrobacter alpinus A3 (Prokaryotes > Bacteria > Actinomycetota > Arthrobacter)
The steps and any description are KEGG's general ones. This genome's genes are matched to them by orthology.
Class: Metabolism > Amino acid metabolism

GABA (gamma-Aminobutyrate) shunt (module M00027, partly present):
Step 1: L-Glutamate => 4-Aminobutanoate. Reaction R00261. No gene is listed for this step.
Step 2: 4-Aminobutanoate <=> Succinate semialdehyde. 4-Aminobutanoate + 2-Oxoglutarate <=> Succinate semialdehyde + L-Glutamate (R01648, EC 2.6.1.19). Catalysed by 4-aminobutyrate aminotransferase / (S)-3-amino-2-methylpropionate transaminase / 5-aminovalerate transaminase: MB46_14145.
Step 3: Succinate semialdehyde => Succinate. Succinate semialdehyde + NAD+ + H2O <=> Succinate + NADH + H+ (R00713, EC 1.2.1.16). Catalysed by succinate-semialdehyde dehydrogenase / glutarate-semialdehyde dehydrogenase: MB46_02390, MB46_07095. Alternatively: Succinate semialdehyde + NADP+ + H2O <=> Succinate + NADPH + H+ (R00714, EC 1.2.1.16, 1.2.1.79). Catalysed by succinate-semialdehyde dehydrogenase / glutarate-semialdehyde dehydrogenase: MB46_02390, MB46_07095.

Further reactions:
- L-Glutamate <=> Ammonia + 2-Oxoglutarate. L-Glutamate + NAD+ + H2O <=> 2-Oxoglutarate + Ammonia + NADH + H+ (R00243, EC 1.4.1.2). Catalysed by glutamate dehydrogenase: MB46_11580.
- L-Glutamate <=> Ammonia + 2-Oxoglutarate. L-Glutamate + NADP+ + H2O <=> 2-Oxoglutarate + Ammonia + NADPH + H+ (R00248, EC 1.4.1.13, 1.4.1.4). Catalysed by glutamate dehydrogenase (NADP+): MB46_17530; glutamate synthase (NADPH) large chain: MB46_07620; glutamate synthase (NADPH) small chain: gltD (MB46_07615).
- L-Glutamine + 2-Oxoglutarate => L-Glutamate. 2 L-Glutamate + NADP+ <=> L-Glutamine + 2-Oxoglutarate + NADPH + H+ (R00114, EC 1.4.1.13). Catalysed by glutamate synthase (NADPH) large chain: MB46_07620; glutamate synthase (NADPH) small chain: gltD.
- L-Glutamate => L-Glutamine. ATP + L-Glutamate + Ammonia <=> ADP + Orthophosphate + L-Glutamine (R00253, EC 6.3.1.2). Catalysed by glutamine synthetase: MB46_08095, MB46_08140.
- L-Glutamine => Ammonia + L-Glutamate. L-Glutamine + H2O <=> L-Glutamate + Ammonia (R00256, EC 3.5.1.2, 6.3.5.5). Catalysed by glutaminase: MB46_08115; carbamoyl-phosphate synthase large subunit: carB (MB46_08475); carbamoyl-phosphate synthase small subunit: MB46_08480; phosphoribosylformylglycinamidine synthase subunit PurQ / glutaminase: MB46_14880.
- L-Glutamine => Carbamoyl phosphate. 2 ATP + L-Glutamine + HCO3- + H2O <=> 2 ADP + Orthophosphate + L-Glutamate + Carbamoyl phosphate (R00575, EC 6.3.5.5). Catalysed by carbamoyl-phosphate synthase large subunit: carB; carbamoyl-phosphate synthase small subunit: MB46_08480.
- L-Glutamine => D-Glucosamine 6-phosphate. L-Glutamine + D-Fructose 6-phosphate <=> L-Glutamate + D-Glucosamine 6-phosphate (R00768, EC 2.6.1.16). Catalysed by glutamine---fructose-6-phosphate transaminase (isomerizing): MB46_13235.
- L-Glutamine => 5-Phosphoribosylamine. 5-Phosphoribosylamine + Diphosphate + L-Glutamate <=> L-Glutamine + 5-Phospho-alpha-D-ribose 1-diphosphate + H2O (R01072, EC 2.4.2.14). Catalysed by amidophosphoribosyltransferase: MB46_17245.
- (S)-1-Pyrroline-5-carboxylate <=> L-Glutamate. (S)-1-Pyrroline-5-carboxylate + NAD+ + 2 H2O <=> L-Glutamate + NADH + H+ (R00707, EC 1.2.1.88). Catalysed by RHH-type transcriptional regulator, proline utilization regulon repressor / proline dehydrogenase / delta 1-pyrroline-5-carboxylate dehydrogenase: MB46_13920.
- (S)-1-Pyrroline-5-carboxylate <=> L-Glutamate. (S)-1-Pyrroline-5-carboxylate + NADP+ + 2 H2O <=> L-Glutamate + NADPH + H+ (R00708, EC 1.2.1.88). Catalysed by RHH-type transcriptional regulator, proline utilization regulon repressor / proline dehydrogenase / delta 1-pyrroline-5-carboxylate dehydrogenase: MB46_13920.
- L-Alanine <=> Pyruvate. L-Alanine + 2-Oxoglutarate <=> Pyruvate + L-Glutamate (R00258, EC 2.6.1.2). Catalysed by alanine-synthesizing transaminase: MB46_04910, MB46_12685.
- Pyruvate => L-Alanine. L-Alanine + NAD+ + H2O <=> Pyruvate + Ammonia + NADH + H+ (R00396, EC 1.4.1.1). Catalysed by alanine dehydrogenase: MB46_06275.
- L-Aspartate <=> Oxaloacetate. L-Aspartate + 2-Oxoglutarate <=> Oxaloacetate + L-Glutamate (R00355, EC 2.6.1.1). Catalysed by aspartate aminotransferase: MB46_13540.
- L-Aspartate => Fumarate. L-Aspartate <=> Fumarate + Ammonia (R00490, EC 4.3.1.1). Catalysed by aspartate ammonia-lyase: aspA (MB46_00500), aspA (MB46_01260).
- L-Aspartate <=> L-Asparagine. ATP + L-Aspartate + L-Glutamine + H2O <=> AMP + Diphosphate + L-Asparagine + L-Glutamate (R00578, EC 6.3.5.4). Catalysed by asparagine synthase (glutamine-hydrolysing): MB46_08690, MB46_11470.
- L-Aspartate => N6-(1,2-Dicarboxyethyl)-AMP. GTP + IMP + L-Aspartate <=> GDP + Orthophosphate + N6-(1,2-Dicarboxyethyl)-AMP (R01135, EC 6.3.4.4). Catalysed by adenylosuccinate synthase: MB46_14925.
- N6-(1,2-Dicarboxyethyl)-AMP => Fumarate. N6-(1,2-Dicarboxyethyl)-AMP <=> Fumarate + AMP (R01083, EC 4.3.2.2). Catalysed by adenylosuccinate lyase: MB46_16540.
- L-Aspartate => N-Carbamoyl-L-aspartate. Carbamoyl phosphate + L-Aspartate <=> Orthophosphate + N-Carbamoyl-L-aspartate (R01397, EC 2.1.3.2). Catalysed by aspartate carbamoyltransferase catalytic subunit: MB46_08495.
- L-Aspartate => N-(L-Arginino)succinate. ATP + L-Citrulline + L-Aspartate <=> AMP + Diphosphate + N-(L-Arginino)succinate (R01954, EC 6.3.4.5). Catalysed by argininosuccinate synthase: MB46_04165.
- N-(L-Arginino)succinate => Fumarate. N-(L-Arginino)succinate <=> Fumarate + L-Arginine (R01086, EC 4.3.2.1). Catalysed by argininosuccinate lyase: MB46_04170.

Compounds on the reference map, across all species:
Ammonia; Pyruvate; L-Glutamate; 2-Oxoglutarate; Oxaloacetate; L-Alanine; Succinate; L-Aspartate; L-Glutamine; Fumarate; L-Asparagine; Citrate; Carbamoyl phosphate; Succinate semialdehyde; 4-Aminobutanoate; D-Glucosamine 6-phosphate; D-Aspartate; N-Carbamoyl-L-aspartate; 2-Oxoglutaramate; N-Acetyl-L-aspartate; 2-Oxosuccinamate; 5-Phosphoribosylamine; N-(L-Arginino)succinate; N6-(1,2-Dicarboxyethyl)-AMP; (S)-1-Pyrroline-5-carboxylate; N-Acetylaspartylglutamate; beta-Citryl-L-glutamate; N-Acetylaspartylglutamylglutamate

Related pathways:
- Glycolysis / Gluconeogenesis; Citrate cycle (TCA cycle); Arginine biosynthesis; Purine metabolism; Pyrimidine metabolism; Glycine, serine and threonine metabolism; Monobactam biosynthesis; Lysine biosynthesis; Arginine and proline metabolism; Histidine metabolism; beta-Alanine metabolism; Cyanoamino acid metabolism; D-Amino acid metabolism; Glutathione metabolism; Amino sugar and nucleotide sugar metabolism; Pyruvate metabolism; Glyoxylate and dicarboxylate metabolism; Butanoate metabolism; C5-Branched dibasic acid metabolism; Nicotinate and nicotinamide metabolism; Pantothenate and CoA biosynthesis; Porphyrin metabolism; Nitrogen metabolism
